Urate degradation in Agaricus bisporus var. burnettii JB137-S8

Class: Purine metabolism. Proteins placed by automatic annotation (unreviewed entries).

Sub-pathway: (S)-allantoin from urate
Step 1 of 3: factor independent urate hydroxylase (EC 1.7.3.3). Genes: AGABI1DRAFT_42333 (K5X4N4)
  urate + O2 + H2O = 5-hydroxyisourate + H2O2 [RHEA:21368]
